Organism: Cryobacterium arcticum. Proteins placed by automatic annotation (unreviewed entries).

Sub-pathway: formate from pyruvate
Step 1 of 1: formate C-acetyltransferase (EC 2.3.1.54). Genes: PA27867_1434 (A0A1B1BIP0), CTB96_11265 (A0A317ZQB1)
  formate + acetyl-CoA = pyruvate + CoA [RHEA:11844]

Pathway: pyruvate fermentation (fermentation) in Cryobacterium arcticum.
